Pathway: acetylcholine signaling pathway via muscarinic acetylcholine receptors engaging G alphaq protein family
Species: Mus musculus
Database: Rat Genome Database Pathway Ontology annotations
Description: Acetylcholine signaling via receptor type M1, M3 and M5 primarily engages G alphaq protein family resulting in activation of phospholipase C and mobilization of intracellular calcium. The receptors are expressed in various areas of the brain and the cell membrane of effector tissues.
Identifier: PW:0000855
Parent terms: is a acetylcholine signaling pathway via muscarinic acetylcholine receptor
Evidence codes: ISO sequence orthology

Genes annotated directly (6):
- Gna14 (guanine nucleotide binding protein, alpha 14): ISO PMID:23759942
- Chrm5 (cholinergic receptor, muscarinic 5): ISO PMID:23841840
- Chrm1 (cholinergic receptor, muscarinic 1, CNS): ISO PMID:23841840
- Gnaq (guanine nucleotide binding protein, alpha q polypeptide): ISO PMID:23759942
- Chrm3 (cholinergic receptor, muscarinic 3, cardiac): ISO PMID:23841840
- Gna11 (guanine nucleotide binding protein, alpha 11): ISO PMID:23759942
